Fatty acid biosynthesis in Ascochyta rabiei

Class: Lipid metabolism. Proteins placed by automatic annotation (unreviewed entries).

Member: very-long-chain (3R)-3-hydroxyacyl-CoA dehydratase (EC 4.2.1.134). Genes: ST47_g7613 (A0A163AP96)
  a very-long-chain (3R)-3-hydroxyacyl-CoA = a very-long-chain (2E)-enoyl-CoA + H2O [RHEA:45812]
Member: very-long-chain 3-oxoacyl-CoA reductase (EC 1.1.1.330). Genes: ST47_g7821 (A0A163A9N6)
  a very-long-chain (3R)-3-hydroxyacyl-CoA + NADP(+) = a very-long-chain 3-oxoacyl-CoA + NADPH + H(+) [RHEA:48680]
Other members. Genes: ST47_g2383 (A0A163JRN5)
